Aminoacyl-tRNA biosynthesis - Candidatus Planktophila versatilis
KEGG pathway pvs00970
Organism: Candidatus Planktophila versatilis (Prokaryotes > Bacteria > Actinomycetota > Planktophila)
Projected from a reference pathway through KEGG orthologs, so not all of it need apply to this organism.
Class: Genetic Information Processing > Translation

## Reactions
- L-Tyrosine => L-Tyrosyl-tRNA(Tyr). ATP + L-Tyrosine + tRNA(Tyr) <=> AMP + Diphosphate + L-Tyrosyl-tRNA(Tyr) (R02918, EC 6.1.1.1). Catalysed by tyrosyl-tRNA synthetase: A1sIA79_03035.
- L-Alanine => L-Alanyl-tRNA. ATP + L-Alanine + tRNA(Ala) <=> AMP + Diphosphate + L-Alanyl-tRNA (R03038, EC 6.1.1.7). Catalysed by alanyl-tRNA synthetase: A1sIA79_03460.
- L-Arginine => L-Arginyl-tRNA(Arg). ATP + L-Arginine + tRNA(Arg) <=> AMP + Diphosphate + L-Arginyl-tRNA(Arg) (R03646, EC 6.1.1.19). Catalysed by arginyl-tRNA synthetase: A1sIA79_01110.
- L-Asparaginyl-tRNA(Asn) => L-Aspartyl-tRNA(Asn). L-Asparaginyl-tRNA(Asn) + L-Glutamate + Orthophosphate + ADP <=> L-Aspartyl-tRNA(Asn) + L-Glutamine + ATP + H2O (R04212, EC 6.3.5.6). Catalysed by aspartyl-tRNA(Asn)/glutamyl-tRNA(Gln) amidotransferase subunit A: A1sIA79_04455; aspartyl-tRNA(Asn)/glutamyl-tRNA(Gln) amidotransferase subunit B: A1sIA79_04450; aspartyl-tRNA(Asn)/glutamyl-tRNA(Gln) amidotransferase subunit C: A1sIA79_04460.
- L-Cysteine => L-Cysteinyl-tRNA(Cys). ATP + L-Cysteine + tRNA(Cys) <=> AMP + Diphosphate + L-Cysteinyl-tRNA(Cys) (R03650, EC 6.1.1.16). Catalysed by cysteinyl-tRNA synthetase: A1sIA79_00345, A1sIA79_04905.
- Glutaminyl-tRNA => L-Glutamyl-tRNA(Gln). Glutaminyl-tRNA + L-Glutamate + Orthophosphate + ADP <=> L-Glutamyl-tRNA(Gln) + L-Glutamine + ATP + H2O (R03905, EC 6.3.5.7). Catalysed by aspartyl-tRNA(Asn)/glutamyl-tRNA(Gln) amidotransferase subunit A: A1sIA79_04455; aspartyl-tRNA(Asn)/glutamyl-tRNA(Gln) amidotransferase subunit B: A1sIA79_04450; aspartyl-tRNA(Asn)/glutamyl-tRNA(Gln) amidotransferase subunit C: A1sIA79_04460.
- Glycine => Glycyl-tRNA(Gly). ATP + Glycine + tRNA(Gly) <=> AMP + Diphosphate + Glycyl-tRNA(Gly) (R03654, EC 6.1.1.14). Catalysed by glycyl-tRNA synthetase: A1sIA79_01540.
- L-Histidine => L-Histidyl-tRNA(His). ATP + L-Histidine + tRNA(His) <=> AMP + Diphosphate + L-Histidyl-tRNA(His) (R03655, EC 6.1.1.21). Catalysed by histidyl-tRNA synthetase: A1sIA79_03475.
- L-Isoleucine => L-Isoleucyl-tRNA(Ile). ATP + L-Isoleucine + tRNA(Ile) <=> AMP + Diphosphate + L-Isoleucyl-tRNA(Ile) (R03656, EC 6.1.1.5). Catalysed by isoleucyl-tRNA synthetase: A1sIA79_02675.
- L-Leucine => L-Leucyl-tRNA. ATP + L-Leucine + tRNA(Leu) <=> AMP + Diphosphate + L-Leucyl-tRNA (R03657, EC 6.1.1.4). Catalysed by leucyl-tRNA synthetase: A1sIA79_01815.
- L-Lysine => L-Lysyl-tRNA. ATP + L-Lysine + tRNA(Lys) <=> AMP + Diphosphate + L-Lysyl-tRNA (R03658, EC 6.1.1.6). Catalysed by lysyl-tRNA synthetase, class II: A1sIA79_05990.
- L-Methionine => L-Methionyl-tRNA. ATP + L-Methionine + tRNA(Met) <=> AMP + Diphosphate + L-Methionyl-tRNA (R03659, EC 6.1.1.10). Catalysed by methionyl-tRNA synthetase: A1sIA79_00535.
- L-Methionyl-tRNA + 10-Formyltetrahydrofolate <=> Tetrahydrofolate + N-Formylmethionyl-tRNA (R03940, EC 2.1.2.9). Catalysed by methionyl-tRNA formyltransferase: A1sIA79_03330.
- L-Phenylalanine => L-Phenylalanyl-tRNA(Phe). ATP + L-Phenylalanine + tRNA(Phe) <=> AMP + Diphosphate + L-Phenylalanyl-tRNA(Phe) (R03660, EC 6.1.1.20). Catalysed by phenylalanyl-tRNA synthetase alpha chain: A1sIA79_03000; phenylalanyl-tRNA synthetase beta chain: A1sIA79_03005.
- L-Proline => L-Prolyl-tRNA(Pro). ATP + L-Proline + tRNA(Pro) <=> AMP + Diphosphate + L-Prolyl-tRNA(Pro) (R03661, EC 6.1.1.15). Catalysed by prolyl-tRNA synthetase: A1sIA79_04310.
- L-Serine => L-Seryl-tRNA(Ser). ATP + L-Serine + tRNA(Ser) <=> AMP + Diphosphate + L-Seryl-tRNA(Ser) (R03662, EC 6.1.1.11). Catalysed by seryl-tRNA synthetase: A1sIA79_06635.
- L-Threonine => L-Threonyl-tRNA(Thr). ATP + L-Threonine + tRNA(Thr) <=> AMP + Diphosphate + L-Threonyl-tRNA(Thr) (R03663, EC 6.1.1.3). Catalysed by threonyl-tRNA synthetase: A1sIA79_03570.
- L-Tryptophan => L-Tryptophanyl-tRNA(Trp). ATP + L-Tryptophan + tRNA(Trp) <=> AMP + Diphosphate + L-Tryptophanyl-tRNA(Trp) (R03664, EC 6.1.1.2). Catalysed by tryptophanyl-tRNA synthetase: A1sIA79_05145.
- L-Valine => L-Valyl-tRNA(Val). ATP + L-Valine + tRNA(Val) <=> AMP + Diphosphate + L-Valyl-tRNA(Val) (R03665, EC 6.1.1.9). Catalysed by valyl-tRNA synthetase: A1sIA79_04535.
- L-Aspartate => L-Aspartyl-tRNA(Asp). tRNA(Asp) + L-Aspartate + ATP <=> L-Aspartyl-tRNA(Asp) + Diphosphate + AMP (R05577, EC 6.1.1.12). Catalysed by aspartyl-tRNA synthetase: A1sIA79_03470.
- L-Glutamate => L-Glutamyl-tRNA(Glu). tRNA(Glu) + L-Glutamate + ATP <=> L-Glutamyl-tRNA(Glu) + Diphosphate + AMP (R05578, EC 6.1.1.17). Catalysed by glutamyl-tRNA synthetase: A1sIA79_01895.
- L-Serine => L-Seryl-tRNA(Sec). ATP + L-Serine + tRNA(Sec) <=> AMP + Diphosphate + L-Seryl-tRNA(Sec) (R08218, EC 6.1.1.11). Catalysed by seryl-tRNA synthetase: A1sIA79_06635.

## Other genes on the map
- A1sIA79_01810: tRNA-Ala [K14218]
- A1sIA79_06690: tRNA-Ala [K14218]
- A1sIA79_00470: tRNA-Arg [K14219]
- A1sIA79_04635: tRNA-Arg [K14219]
- A1sIA79_06435: tRNA-Arg [K14219]
- A1sIA79_04805: tRNA-Arg [K14219]
- A1sIA79_01565: tRNA-Asn [K14220]
- A1sIA79_06150: tRNA-Asp [K14221]
- A1sIA79_03590: tRNA-Cys [K14222]
- A1sIA79_00560: tRNA-Gln [K14223]
- A1sIA79_01900: tRNA-Gln [K14223]
- A1sIA79_01905: tRNA-Glu [K14224]
- A1sIA79_06145: tRNA-Glu [K14224]
- A1sIA79_04570: tRNA-Gly [K14225]
- A1sIA79_01385: tRNA-Gly [K14225]
- A1sIA79_03585: tRNA-Gly [K14225]
- A1sIA79_04665: tRNA-His [K14226]
- A1sIA79_06695: tRNA-Ile [K14227]
- A1sIA79_01105: tRNA-Leu [K14228]
- A1sIA79_02790: tRNA-Leu [K14228]
- A1sIA79_03265: tRNA-Leu [K14228]
- A1sIA79_00630: tRNA-Leu [K14228]
- A1sIA79_06125: tRNA-Lys [K14229]
- A1sIA79_04695: tRNA-Lys [K14229]
- A1sIA79_00865: tRNA-Met [K14230]
- A1sIA79_05715: tRNA-Met [K14230]
- A1sIA79_01645: tRNA-Met [K14230]
- A1sIA79_06155: tRNA-Phe [K14231]
- A1sIA79_04565: tRNA-Pro [K14232]
- A1sIA79_06580: tRNA-Ser [K14233]
- A1sIA79_06315: tRNA-Ser [K14233]
- A1sIA79_06625: tRNA-Ser [K14233]
- A1sIA79_00360: tRNA-Thr [K14234]
- A1sIA79_05720: tRNA-Thr [K14234]
- A1sIA79_05675: tRNA-Trp [K14235]
- A1sIA79_05765: tRNA-Tyr [K14236]
- A1sIA79_01295: tRNA-Val [K14237]
- A1sIA79_03600: tRNA-Val [K14237]
